Organism: Microbacterium laevaniformans. Proteins placed by automatic annotation (unreviewed entries).

Member: UDP-glucose--hexose-1-phosphate uridylyltransferase (EC 2.7.7.12). Genes: galT (Mlaev_02753, A0A150H6C1)
  alpha-D-galactose 1-phosphate + UDP-alpha-D-glucose = alpha-D-glucose 1-phosphate + UDP-alpha-D-galactose [RHEA:13989]
Member: UDP-glucose 4-epimerase (EC 5.1.3.2). Genes: galE_2 (Mlaev_02751, A0A150H629)
  UDP-alpha-D-glucose = UDP-alpha-D-galactose [RHEA:22168]

Pathway: galactose metabolism (carbohydrate metabolism) in Microbacterium laevaniformans.
